One subsystem of EMBL GEMs Nitrosomonas communis Nm2, a genome-scale metabolic model of Nitrosomonas communis Nm2: 19 reactions and 20 genes.
The model file names no subsystems; reactions are grouped by the subsystem or pathway that their identifiers have in BiGG, VMH, KEGG or MetaCyc, so a group may be only a fragment of its pathway.

1. 3-deoxy-D-arabino-heptulosonate 7-phosphate synthetase, EC 2.5.1.54
   D-Erythrose 4-phosphate + H2O + Phosphoenolpyruvate → 2-Dehydro-3-deoxy-D-arabino-heptonate 7-phosphate + Phosphate  (cytosol)
   Genes: WP_046848927.1 or WP_046851302.1

2. 3-dehydroquinate synthase, EC 4.2.3.4
   2-Dehydro-3-deoxy-D-arabino-heptonate 7-phosphate → 3-Dehydroquinate + Phosphate  (cytosol)
   Genes: WP_046851385.1

3. 3-dehydroquinate dehydratase, irreversible, EC 4.2.1.10
   3-Dehydroquinate → 3-Dehydroshikimate + H2O  (cytosol)
   Genes: WP_046849395.1

4. Shikimate dehydrogenase, EC 1.1.1.282
   3-Dehydroshikimate + H+ + NADPH ⇌ NADP+ + Shikimate  (cytosol)
   Genes: WP_046849567.1

5. Shikimate kinase, EC 2.7.1.71
   ATP + Shikimate → ADP + H+ + Shikimate 5-phosphate  (cytosol)
   Genes: WP_082110293.1

6. 3-phosphoshikimate 1-carboxyvinyltransferase, EC 2.5.1.19
   Phosphoenolpyruvate + Shikimate 5-phosphate ⇌ 5-O-(1-Carboxyvinyl)-3-phosphoshikimate + Phosphate  (cytosol)
   Genes: WP_046850421.1 or WP_046851121.1

7. Chorismate synthase, EC 4.2.3.5
   5-O-(1-Carboxyvinyl)-3-phosphoshikimate → Chorismate + Phosphate  (cytosol)
   Genes: WP_046850613.1

8. Anthranilate synthase, EC 4.1.3.27
   Chorismate + L-Glutamine → Anthranilate + L-Glutamate + H+ + Pyruvate  (cytosol)
   Genes: WP_046849066.1 and WP_046849117.1

9. Anthranilate phosphoribosyltransferase, EC 2.4.2.18
   Anthranilate + 5-Phospho-alpha-D-ribose 1-diphosphate → Diphosphate + N-(5-Phospho-D-ribosyl)anthranilate  (cytosol)
   Genes: WP_046849065.1

10. Phosphoribosylanthranilate isomerase (irreversible), EC 5.3.1.24
   N-(5-Phospho-D-ribosyl)anthranilate → 1-(2-Carboxyphenylamino)-1-deoxy-D-ribulose 5-phosphate  (cytosol)
   Genes: WP_046850954.1

11. Indole-3-glycerol-phosphate synthase, EC 4.1.1.48
   1-(2-Carboxyphenylamino)-1-deoxy-D-ribulose 5-phosphate + H+ → C'-(3-Indolyl)-glycerol 3-phosphate + CO2 + H2O  (cytosol)
   Genes: WP_046849064.1

12. Tryptophan synthase (indoleglycerol phosphate), EC 4.2.1.20
   C'-(3-Indolyl)-glycerol 3-phosphate + L-Serine → Glyceraldehyde 3-phosphate + H2O + L-Tryptophan  (cytosol)
   Genes: WP_046850953.1 and WP_046851871.1

13. Tryptophan synthase (indoleglycerol phosphate), EC 4.2.1.20
   C'-(3-Indolyl)-glycerol 3-phosphate → Glyceraldehyde 3-phosphate + Indole  (cytosol)
   Genes: WP_046850953.1

14. Tryptophan synthase (indole), EC 4.2.1.20
   Indole + L-Serine → H2O + L-Tryptophan  (cytosol)
   Genes: WP_046851871.1

15. Phenylalanine transaminase, EC 2.6.1.9
   2-Oxoglutarate + L-Phenylalanine ⇌ L-Glutamate + Phenylpyruvate  (cytosol)
   Genes: WP_046849047.1 or WP_046851031.1 or WP_046851120.1

16. Tyrosine transaminase, EC 2.6.1.1, 2.6.1.5, 2.6.1.57
   2-Oxoglutarate + L-Tyrosine ⇌ 3-(4-Hydroxyphenyl)pyruvate + L-Glutamate  (cytosol)
   Genes: WP_046849047.1 or WP_046851120.1

17. Chorismate mutase, EC 5.4.99.5
   Chorismate → Prephenate  (cytosol)
   Genes: WP_046851119.1

18. Prephenate dehydrogenase, EC 1.3.1.12
   NAD+ + Prephenate → 3-(4-Hydroxyphenyl)pyruvate + CO2 + NADH  (cytosol)
   Genes: WP_046851121.1

19. Prephenate dehydratase, EC 4.2.1.91
   H+ + Prephenate → CO2 + H2O + Phenylpyruvate  (cytosol)
   Genes: WP_046851119.1

Genes: WP_046849065.1, WP_046849066.1, WP_046849117.1, WP_046851119.1, WP_046850613.1, WP_046848927.1, WP_046851302.1, WP_046851385.1, WP_046849395.1, WP_046849064.1, WP_046849047.1, WP_046851031.1, WP_046851120.1, WP_046851121.1, WP_046850954.1, WP_046850421.1, WP_046849567.1, WP_082110293.1, WP_046850953.1, WP_046851871.1

Subsystem: Tyrosine, Tryptophan, and Phenylalanine Metabolism